Organism: Allium sativum
Source: MapMan bin assignment (PLAZA 5.0)

Genes assigned to this bin (3):
- Asa1G00350
- Asa2G06886
- Asa2G01970

MapMan bin: Cell cycle organisation > organellar DNA replication > genome stability maintenance > RecA-activity modulator (RecX)
Identifier: 13.5.8.3
Parent bin: Cell cycle organisation > organellar DNA replication > genome stability maintenance
